Organism: Beta vulgaris subsp. vulgaris
Source: MapMan bin assignment (MapMan store resource 534)

Genes assigned to this bin (10):
bv1_006130_hmjr, bv1_007500_twzc, bv1_014720_ctzw, bv3_062560_kcar, bv3_068920_kzid, bv3_068940_eyhq, bv6_129900_spuf, bv8_191050_msor, bv9_216420_cpor, bv9_216780_fqah

MapMan bin: Cytoskeleton organisation > microtubular network > Kinesin microtubule-based motor protein activities > motor protein (Kinesin-7)
Identifier: 20.1.3.6
Parent bin: Cytoskeleton organisation > microtubular network > Kinesin microtubule-based motor protein activities
